Pathway: Caprolactam degradation - Mesobacillus subterraneus
KEGG pathway msut00930
Organism: Mesobacillus subterraneus (Prokaryotes > Bacteria > Bacilli > Mesobacillus)
Genes are placed on KEGG's reference pathway by orthology. The organism may not use every step.
Class: Metabolism > Xenobiotics biodegradation and metabolism

## Reactions
  5-Carboxy-2-pentenoyl-CoA => (3S)-3-Hydroxyadipyl-CoA. 5-Carboxy-2-pentenoyl-CoA + H2O <=> (3S)-3-Hydroxyadipyl-CoA (R06942, EC 4.2.1.17). Catalysed by enoyl-CoA hydratase: LC048_12290.
  (3S)-3-Hydroxyadipyl-CoA => 3-Oxoadipyl-CoA. (3S)-3-Hydroxyadipyl-CoA + NAD+ <=> 3-Oxoadipyl-CoA + NADH + H+ (R06941, EC 1.1.1.157). Catalysed by 3-hydroxybutyryl-CoA dehydrogenase: LC048_20435.
